Gluconeogenesis in Altererythrobacter epoxidivorans CGMCC 1.7731

Genome GCF_001281485.1 (Alphaproteobacteria); 3 of 6 orthologous groups present.

- PpsA, Phosphoenolpyruvate synthase/pyruvate phosphate dikinase (COG0574; EC 2.7.9.1;EC 2.7.9.2): AMC99_RS05410 (WP_061923815.1, 886 aa)
  pyruvate + phosphate + ATP = phosphoenolpyruvate + AMP + diphosphate + H(+); pyruvate + ATP + H2O = phosphoenolpyruvate + AMP + phosphate + 2 H(+)
- PckA, Phosphoenolpyruvate carboxykinase, ATP-dependent (COG1866; EC 4.1.1.49): AMC99_RS08660 (WP_061925518.1, 534 aa)
  oxaloacetate + ATP = phosphoenolpyruvate + ADP + CO2
- SuhB, Archaeal fructose-1,6-bisphosphatase (COG0483; EC 3.1.3.11): AMC99_RS04640 (WP_061923440.1, 268 aa), AMC99_RS04835 (WP_061923537.1, 272 aa), AMC99_RS12885 (WP_061927134.1, 262 aa), AMC99_RS13130 (WP_061927216.1, 276 aa)
  beta-D-fructose 1,6-bisphosphate + H2O = beta-D-fructose 6-phosphate + phosphate
Not found in this genome: PckG (COG1274), Fbp (COG0158), FbpC (COG3855)
